Hydrogen sulfide biosynthesis in Lentimicrobium saccharophilum

Class: Sulfur metabolism. Proteins placed by automatic annotation (unreviewed entries).

Sub-pathway: sulfite from sulfate
Step 2 of 3: adenylyl-sulfate kinase (EC 2.7.1.25). Genes: cysC (TBC1_112097, A0A0S7C4Q9)
  adenosine 5'-phosphosulfate + ATP = 3'-phosphoadenylyl sulfate + ADP + H(+) [RHEA:24152]
